Pathway: Fatty acid elongation - Camelus ferus (Wild Bactrian camel)
KEGG pathway cfr00062
Organism: Camelus ferus (Wild Bactrian camel) (Eukaryotes > Animals > Mammals > Artiodactyla)
Genes are placed on KEGG's reference pathway by orthology. The organism may not use every step.
Class: Metabolism > Lipid metabolism

Fatty acid elongation in mitochondria (module M00085, complete in this genome)
Step 1: Acyl-CoA + Acetyl-CoA => 3-Oxoacyl-CoA. Acyl-CoA + Acetyl-CoA <=> CoA + 3-Oxoacyl-CoA (R00391, EC 2.3.1.16). Catalysed by acetyl-CoA acyltransferase 2: ACAA2 (102510739); acetyl-CoA acyltransferase: HADHB (102507636).
Step 2: 3-Oxoacyl-CoA <=> (3S)-3-Hydroxyacyl-CoA. (3S)-3-Hydroxyacyl-CoA + NAD+ <=> 3-Oxoacyl-CoA + NADH + H+ (R01778, EC 1.1.1.211, 1.1.1.35). Catalysed by 3-hydroxyacyl-CoA dehydrogenase: HADH (102510383); enoyl-CoA hydratase / long-chain 3-hydroxyacyl-CoA dehydrogenase: HADHA (102516648).
Step 3: (3S)-3-Hydroxyacyl-CoA <=> trans-2,3-Dehydroacyl-CoA. (3S)-3-Hydroxyacyl-CoA <=> trans-2,3-Dehydroacyl-CoA + H2O (R02685, EC 4.2.1.17). Catalysed by enoyl-CoA hydratase: ECHS1 (102513232); enoyl-CoA hydratase / long-chain 3-hydroxyacyl-CoA dehydrogenase: HADHA.
Step 4: trans-2,3-Dehydroacyl-CoA => Acyl-CoA. Acyl-CoA + NADP+ <=> trans-2,3-Dehydroacyl-CoA + NADPH + H+ (R07162, EC 1.3.1.38). Catalysed by mitochondrial enoyl-[acyl-carrier protein] reductase / trans-2-enoyl-CoA reductase: MECR (102521194).
Step 5: From the substrate of step 1: Butanoyl-CoA + Acetyl-CoA => 3-Oxohexanoyl-CoA. Acetyl-CoA + Butanoyl-CoA <=> CoA + 3-Oxohexanoyl-CoA (R01177, EC 2.3.1.16). Catalysed by acetyl-CoA acyltransferase 2: ACAA2; acetyl-CoA acyltransferase: HADHB.
Step 6: 3-Oxohexanoyl-CoA <=> (S)-Hydroxyhexanoyl-CoA. (S)-Hydroxyhexanoyl-CoA + NAD+ <=> 3-Oxohexanoyl-CoA + NADH + H+ (R04748, EC 1.1.1.211, 1.1.1.35). Catalysed by 3-hydroxyacyl-CoA dehydrogenase: HADH; enoyl-CoA hydratase / long-chain 3-hydroxyacyl-CoA dehydrogenase: HADHA.
Step 7: (S)-Hydroxyhexanoyl-CoA <=> trans-Hex-2-enoyl-CoA. (S)-Hydroxyhexanoyl-CoA <=> trans-Hex-2-enoyl-CoA + H2O (R04749, EC 4.2.1.17). Catalysed by enoyl-CoA hydratase: ECHS1; enoyl-CoA hydratase / long-chain 3-hydroxyacyl-CoA dehydrogenase: HADHA.
Step 8: trans-Hex-2-enoyl-CoA => Hexanoyl-CoA. trans-Hex-2-enoyl-CoA + NADPH + H+ <=> Hexanoyl-CoA + NADP+ (R06985, EC 1.3.1.38). Catalysed by mitochondrial enoyl-[acyl-carrier protein] reductase / trans-2-enoyl-CoA reductase: MECR.
Step 9: Hexanoyl-CoA + Acetyl-CoA => 3-Oxooctanoyl-CoA. Hexanoyl-CoA + Acetyl-CoA <=> CoA + 3-Oxooctanoyl-CoA (R04747, EC 2.3.1.16). Catalysed by acetyl-CoA acyltransferase 2: ACAA2; acetyl-CoA acyltransferase: HADHB.
Step 10: 3-Oxooctanoyl-CoA <=> (S)-3-Hydroxyoctanoyl-CoA. (S)-3-Hydroxyoctanoyl-CoA + NAD+ <=> 3-Oxooctanoyl-CoA + NADH + H+ (R04745, EC 1.1.1.211, 1.1.1.35). Catalysed by 3-hydroxyacyl-CoA dehydrogenase: HADH; enoyl-CoA hydratase / long-chain 3-hydroxyacyl-CoA dehydrogenase: HADHA.
Step 11: (S)-3-Hydroxyoctanoyl-CoA <=> trans-Oct-2-enoyl-CoA. (S)-3-Hydroxyoctanoyl-CoA <=> trans-Oct-2-enoyl-CoA + H2O (R04746, EC 4.2.1.17). Catalysed by enoyl-CoA hydratase: ECHS1; enoyl-CoA hydratase / long-chain 3-hydroxyacyl-CoA dehydrogenase: HADHA.
Step 12: trans-Oct-2-enoyl-CoA => Octanoyl-CoA. Octanoyl-CoA + NADP+ <=> trans-Oct-2-enoyl-CoA + NADPH + H+ (R03776, EC 1.3.1.38). Catalysed by mitochondrial enoyl-[acyl-carrier protein] reductase / trans-2-enoyl-CoA reductase: MECR.
Step 13: Octanoyl-CoA + Acetyl-CoA => 3-Oxodecanoyl-CoA. Octanoyl-CoA + Acetyl-CoA <=> CoA + 3-Oxodecanoyl-CoA (R03778, EC 2.3.1.16). Catalysed by acetyl-CoA acyltransferase 2: ACAA2; acetyl-CoA acyltransferase: HADHB.
Step 14: 3-Oxodecanoyl-CoA <=> (S)-Hydroxydecanoyl-CoA. (S)-Hydroxydecanoyl-CoA + NAD+ <=> 3-Oxodecanoyl-CoA + NADH + H+ (R04743, EC 1.1.1.211, 1.1.1.35). Catalysed by 3-hydroxyacyl-CoA dehydrogenase: HADH; enoyl-CoA hydratase / long-chain 3-hydroxyacyl-CoA dehydrogenase: HADHA.
Step 15: (S)-Hydroxydecanoyl-CoA <=> trans-Dec-2-enoyl-CoA. (S)-Hydroxydecanoyl-CoA <=> trans-Dec-2-enoyl-CoA + H2O (R04744, EC 4.2.1.17). Catalysed by enoyl-CoA hydratase: ECHS1; enoyl-CoA hydratase / long-chain 3-hydroxyacyl-CoA dehydrogenase: HADHA.
Step 16: trans-Dec-2-enoyl-CoA => Decanoyl-CoA. Decanoyl-CoA + NADP+ <=> trans-Dec-2-enoyl-CoA + NADPH + H+ (R04753, EC 1.3.1.38). Catalysed by mitochondrial enoyl-[acyl-carrier protein] reductase / trans-2-enoyl-CoA reductase: MECR.
Step 17: Decanoyl-CoA + Acetyl-CoA => 3-Oxododecanoyl-CoA. Decanoyl-CoA + Acetyl-CoA <=> CoA + 3-Oxododecanoyl-CoA (R04742, EC 2.3.1.16). Catalysed by acetyl-CoA acyltransferase 2: ACAA2; acetyl-CoA acyltransferase: HADHB.
Step 18: 3-Oxododecanoyl-CoA <=> (S)-3-Hydroxydodecanoyl-CoA. (S)-3-Hydroxydodecanoyl-CoA + NAD+ <=> 3-Oxododecanoyl-CoA + NADH + H+ (R04741, EC 1.1.1.211, 1.1.1.35). Catalysed by 3-hydroxyacyl-CoA dehydrogenase: HADH; enoyl-CoA hydratase / long-chain 3-hydroxyacyl-CoA dehydrogenase: HADHA.
Step 19: (S)-3-Hydroxydodecanoyl-CoA <=> 2-trans-Dodecenoyl-CoA. (S)-3-Hydroxydodecanoyl-CoA <=> 2-trans-Dodecenoyl-CoA + H2O (R04170, EC 4.2.1.17). Catalysed by enoyl-CoA hydratase: ECHS1; enoyl-CoA hydratase / long-chain 3-hydroxyacyl-CoA dehydrogenase: HADHA.
Step 20: 2-trans-Dodecenoyl-CoA => Lauroyl-CoA. Lauroyl-CoA + NADP+ <=> 2-trans-Dodecenoyl-CoA + NADPH + H+ (R03856, EC 1.3.1.38). Catalysed by mitochondrial enoyl-[acyl-carrier protein] reductase / trans-2-enoyl-CoA reductase: MECR.
Step 21: Lauroyl-CoA + Acetyl-CoA => 3-Oxotetradecanoyl-CoA. Lauroyl-CoA + Acetyl-CoA <=> CoA + 3-Oxotetradecanoyl-CoA (R03858, EC 2.3.1.16). Catalysed by acetyl-CoA acyltransferase 2: ACAA2; acetyl-CoA acyltransferase: HADHB.
Step 22: 3-Oxotetradecanoyl-CoA <=> (S)-3-Hydroxytetradecanoyl-CoA. (S)-3-Hydroxytetradecanoyl-CoA + NAD+ <=> 3-Oxotetradecanoyl-CoA + NADH (R04739, EC 1.1.1.211, 1.1.1.35). Catalysed by 3-hydroxyacyl-CoA dehydrogenase: HADH; enoyl-CoA hydratase / long-chain 3-hydroxyacyl-CoA dehydrogenase: HADHA.
Step 23: (S)-3-Hydroxytetradecanoyl-CoA <=> trans-Tetradec-2-enoyl-CoA. (S)-3-Hydroxytetradecanoyl-CoA <=> trans-Tetradec-2-enoyl-CoA + H2O (R04740, EC 4.2.1.17). Catalysed by enoyl-CoA hydratase: ECHS1; enoyl-CoA hydratase / long-chain 3-hydroxyacyl-CoA dehydrogenase: HADHA.
Step 24: trans-Tetradec-2-enoyl-CoA => Tetradecanoyl-CoA. Tetradecanoyl-CoA + NADP+ <=> trans-Tetradec-2-enoyl-CoA + NADPH + H+ (R03989, EC 1.3.1.38). Catalysed by mitochondrial enoyl-[acyl-carrier protein] reductase / trans-2-enoyl-CoA reductase: MECR.
Step 25: Tetradecanoyl-CoA + Acetyl-CoA => 3-Oxopalmitoyl-CoA. Tetradecanoyl-CoA + Acetyl-CoA <=> CoA + 3-Oxopalmitoyl-CoA (R03991, EC 2.3.1.16). Catalysed by acetyl-CoA acyltransferase 2: ACAA2; acetyl-CoA acyltransferase: HADHB.
Step 26: 3-Oxopalmitoyl-CoA <=> (S)-3-Hydroxyhexadecanoyl-CoA. (S)-3-Hydroxyhexadecanoyl-CoA + NAD+ <=> 3-Oxopalmitoyl-CoA + NADH + H+ (R04737, EC 1.1.1.211, 1.1.1.35). Catalysed by 3-hydroxyacyl-CoA dehydrogenase: HADH; enoyl-CoA hydratase / long-chain 3-hydroxyacyl-CoA dehydrogenase: HADHA.
Step 27: (S)-3-Hydroxyhexadecanoyl-CoA <=> trans-Hexadec-2-enoyl-CoA. (S)-3-Hydroxyhexadecanoyl-CoA <=> trans-Hexadec-2-enoyl-CoA + H2O (R04738, EC 4.2.1.17). Catalysed by enoyl-CoA hydratase: ECHS1; enoyl-CoA hydratase / long-chain 3-hydroxyacyl-CoA dehydrogenase: HADHA.
Step 28: trans-Hexadec-2-enoyl-CoA => Palmitoyl-CoA. Palmitoyl-CoA + NADP+ <=> trans-Hexadec-2-enoyl-CoA + NADPH + H+ (R01278, EC 1.3.1.38). Catalysed by mitochondrial enoyl-[acyl-carrier protein] reductase / trans-2-enoyl-CoA reductase: MECR.

Further reactions
* Palmitoyl-CoA => Hexadecanoic acid. Palmitoyl-CoA + H2O <=> CoA + Hexadecanoic acid (R01274, EC 3.1.2.2, 3.1.2.22). Catalysed by acyl-coenzyme A thioesterase 1/2/4: 102507701, ACOT4 (116664344); palmitoyl-protein thioesterase: PPT1 (102512385), PPT2 (102522115); acyl-coenzyme A thioesterase 7: ACOT7 (102517012).
* Malonyl-CoA + Very-long-chain acyl-CoA => Very-long-chain 3-oxoacyl-CoA. Very-long-chain acyl-CoA + Malonyl-CoA <=> Very-long-chain 3-oxoacyl-CoA + CO2 + CoA (R10825, EC 2.3.1.199). Catalysed by elongation of very long chain fatty acids protein 6: ELOVL6 (102522838); elongation of very long chain fatty acids protein 2: ELOVL2 (102519943); elongation of very long chain fatty acids protein 5: ELOVL5 (102515774); elongation of very long chain fatty acids protein 1: ELOVL1 (102519775); elongation of very long chain fatty acids protein 3: ELOVL3 (102515080); elongation of very long chain fatty acids protein 4: ELOVL4 (102512198); elongation of very long chain fatty acids protein 7: ELOVL7 (102519498).
* Very-long-chain 3-oxoacyl-CoA => Very-long-chain (3R)-3-hydroxyacyl-CoA. Very-long-chain (3R)-3-hydroxyacyl-CoA + NADP+ <=> Very-long-chain 3-oxoacyl-CoA + NADPH + H+ (R10826, EC 1.1.1.330). Catalysed by 17beta-estradiol 17-dehydrogenase / very-long-chain 3-oxoacyl-CoA reductase: 102505228, HSD17B12 (102515430).
* Very-long-chain (3R)-3-hydroxyacyl-CoA => Very-long-chain trans-2,3-dehydroacyl-CoA. Very-long-chain (3R)-3-hydroxyacyl-CoA <=> Very-long-chain trans-2,3-dehydroacyl-CoA + H2O (R10827, EC 4.2.1.134). Catalysed by very-long-chain (3R)-3-hydroxyacyl-CoA dehydratase: HACD2 (102503531), HACD3 (102513006), HACD4 (102517774), HACD1 (102522520).
* Very-long-chain trans-2,3-dehydroacyl-CoA => Long-chain acyl-CoA. Very-long-chain acyl-CoA + NADP+ <=> Very-long-chain trans-2,3-dehydroacyl-CoA + NADPH + H+ (R10828, EC 1.3.1.93). Catalysed by very-long-chain enoyl-CoA reductase: TECR (102519742).
* Long-chain acyl-CoA => Long-chain fatty acid. Long-chain acyl-CoA + H2O <=> Long-chain fatty acid + CoA (R09450, EC 3.1.2.2). Catalysed by acyl-coenzyme A thioesterase 1/2/4: 102507701, ACOT4; acyl-coenzyme A thioesterase THEM4: THEM4 (102507666); acyl-coenzyme A thioesterase 7: ACOT7; acyl-coenzyme A thioesterase THEM5: THEM5 (102508662); acyl-coenzyme A thioesterase MBLAC2: MBLAC2 (102509349).

Modules complete in this genome
* Fatty acid elongation in endoplasmic reticulum (M00415)
* Fatty acid elongation in mitochondria (M00085)
